Dimethylallyl diphosphate biosynthesis in Frateuria aurantia DSM 6220

Class: Isoprenoid biosynthesis. Proteins placed by automatic annotation (unreviewed entries).

Sub-pathway: dimethylallyl diphosphate from (2E)-4-hydroxy-3-methylbutenyl diphosphate
Step 1 of 1: 4-hydroxy-3-methylbut-2-enyl diphosphate reductase (EC 1.17.7.4). Genes: ispH (Fraau_2607, H8KYE6)
  dimethylallyl diphosphate + 2 oxidized [2Fe-2S]-[ferredoxin] + H2O = (2E)-4-hydroxy-3-methylbut-2-enyl diphosphate + 2 reduced [2Fe-2S]-[ferredoxin] + 2 H(+) [RHEA:24825]
  isopentenyl diphosphate + 2 oxidized [2Fe-2S]-[ferredoxin] + H2O = (2E)-4-hydroxy-3-methylbut-2-enyl diphosphate + 2 reduced [2Fe-2S]-[ferredoxin] + 2 H(+) [RHEA:24488]

Sub-pathway: dimethylallyl diphosphate from isopentenyl diphosphate
Step 1 of 1: isopentenyl-diphosphate Delta-isomerase (EC 5.3.3.2). Genes: idi (Fraau_3205, H8L1C0)
  isopentenyl diphosphate = dimethylallyl diphosphate [RHEA:23284]
